L-histidine biosynthesis in Rhodanobacter fulvus Jip2

Class: Amino-acid biosynthesis. Proteins placed by automatic annotation (unreviewed entries).

Sub-pathway: L-histidine from 5-phospho-alpha-D-ribose 1-diphosphate
Step 1 of 9: ATP phosphoribosyltransferase (EC 2.4.2.17). Genes: hisG (UU9_15832, I4VK20)
  1-(5-phospho-beta-D-ribosyl)-ATP + diphosphate = 5-phospho-alpha-D-ribose 1-diphosphate + ATP [RHEA:18473]
Step 3 of 9: phosphoribosyl-AMP cyclohydrolase (EC 3.5.4.19); phosphoribosyl-ATP diphosphatase (EC 3.6.1.31). Genes: hisI (UU9_15797, I4VK13)
  1-(5-phospho-beta-D-ribosyl)-5'-AMP + H2O = 1-(5-phospho-beta-D-ribosyl)-5-[(5-phospho-beta-D-ribosylamino)methylideneamino]imidazole-4-carboxamide [RHEA:20049]
  1-(5-phospho-beta-D-ribosyl)-ATP + H2O = 1-(5-phospho-beta-D-ribosyl)-5'-AMP + diphosphate + H(+) [RHEA:22828]
Step 4 of 9: 1-(5-phosphoribosyl)-5-[(5-phosphoribosylamino)methylideneamino]imidazole-4-carboxamide isomerase (EC 5.3.1.16). Genes: hisA (UU9_15807, I4VK15)
  1-(5-phospho-beta-D-ribosyl)-5-[(5-phospho-beta-D-ribosylamino)methylideneamino]imidazole-4-carboxamide = 5-[(5-phospho-1-deoxy-D-ribulos-1-ylimino)methylamino]-1-(5-phospho-beta-D-ribosyl)imidazole-4-carboxamide [RHEA:15469]
Step 5 of 9: imidazole glycerol-phosphate synthase (EC 4.3.2.10). Genes: hisF (UU9_15802, I4VK14)
  5-[(5-phospho-1-deoxy-D-ribulos-1-ylimino)methylamino]-1-(5-phospho-beta-D-ribosyl)imidazole-4-carboxamide + L-glutamine = D-erythro-1-(imidazol-4-yl)glycerol 3-phosphate + 5-amino-1-(5-phospho-beta-D-ribosyl)imidazole-4-carboxamide + L-glutamate + H(+) [RHEA:24793]
Step 5 of 9: imidazole glycerol-phosphate synthase (EC 4.3.2.10); glutaminase (EC 3.5.1.2). Genes: hisH (UU9_15812, I4VK16)
  5-[(5-phospho-1-deoxy-D-ribulos-1-ylimino)methylamino]-1-(5-phospho-beta-D-ribosyl)imidazole-4-carboxamide + L-glutamine = D-erythro-1-(imidazol-4-yl)glycerol 3-phosphate + 5-amino-1-(5-phospho-beta-D-ribosyl)imidazole-4-carboxamide + L-glutamate + H(+) [RHEA:24793]
  L-glutamine + H2O = L-glutamate + NH4(+) [RHEA:15889]
Step 6 of 9: imidazoleglycerol-phosphate dehydratase (EC 4.2.1.19); histidinol-phosphatase (EC 3.1.3.15). Genes: hisB (UU9_15817, I4VK17)
  D-erythro-1-(imidazol-4-yl)glycerol 3-phosphate = 3-(imidazol-4-yl)-2-oxopropyl phosphate + H2O [RHEA:11040]
  L-histidinol phosphate + H2O = L-histidinol + phosphate [RHEA:14465]
Step 7 of 9: histidinol-phosphate transaminase (EC 2.6.1.9). Genes: hisC (UU9_15822, I4VK18)
  L-histidinol phosphate + 2-oxoglutarate = 3-(imidazol-4-yl)-2-oxopropyl phosphate + L-glutamate [RHEA:23744]
Step 9 of 9: histidinol dehydrogenase (EC 1.1.1.23). Genes: hisD (UU9_15827, I4VK19)
  L-histidinol + 2 NAD(+) + H2O = L-histidine + 2 NADH + 3 H(+) [RHEA:20641]
